Organism: Mycoplasmopsis californica. Proteins placed by automatic annotation (unreviewed entries).

Member: tRNA (guanine(46)-N(7))-methyltransferase (EC 2.1.1.33). Genes: trmB (MCFN_01040, A0A059XQR1)
  guanosine(46) in tRNA + S-adenosyl-L-methionine = N(7)-methylguanosine(46) in tRNA + S-adenosyl-L-homocysteine [RHEA:42708]

Pathway: N(7)-methylguanine-tRNA biosynthesis (trna modification) in Mycoplasmopsis californica.
